RNA degradation - Neoarius graeffei (lesser salmon catfish)
KEGG pathway ngra03018
Organism: Neoarius graeffei (lesser salmon catfish) (Eukaryotes > Animals > Fishes > Siluriformes)
Derived from the reference map by orthology, which does not show that the pathway is active here.
Class: Genetic Information Processing > Folding, sorting and degradation

Interactions and regulation (reference wiring, genes placed by orthology)
Key: -> activation, -| inhibition, => induced expression, =| repressed expression, --- binding, -+- dissociation, ..> indirect effect, -/- lost interaction, ... state change.
pan2 --- pan3
pabpc1l/132893842 [PABPC] --- 132869199 [TOB] group (132869199 [TOB], 132871730 [TOB], 132871769 [TOB], 132873968 [TOB], 132874047 [TOB], 132877433 [TOB], 132878810 [TOB], 132878848 [TOB], 132894810 [TOB])
pabpc1l/132893842 [PABPC] -> pan3 (binding/association)
pabpc1l/132893842 [PABPC] -> cnot7/cnot8

Genes
pfkmb (132885525): (RefSeq) phosphofructokinase, muscle b isoform X1 [K00850; EC 2.7.1.11]
pfkpa (132887122): (RefSeq) ATP-dependent 6-phosphofructokinase, platelet type isoform X1 [K00850; EC 2.7.1.11]
pfkla (132892028): (RefSeq) ATP-dependent 6-phosphofructokinase, liver type [K00850; EC 2.7.1.11]
pfkma (132897100): (RefSeq) phosphofructokinase, muscle a [K00850; EC 2.7.1.11]
pfklb (132899271): (RefSeq) phosphofructokinase, liver b [K00850; EC 2.7.1.11]
132883475: polyribonucleotide nucleotidyltransferase 1, mitochondrial [K00962; EC 2.7.7.8]
parn (132866515): (RefSeq) poly(A)-specific ribonuclease PARN isoform X1 [K01148; EC 3.1.13.4]
eno2 (132870467): (RefSeq) gamma-enolase [K01689; EC 4.2.1.11]
132875802: beta-enolase [K01689; EC 4.2.1.11]
eno1b (132885229): (RefSeq) enolase 1b, (alpha) isoform X1 [K01689; EC 4.2.1.11]
eno3 (132896800): (RefSeq) beta-enolase [K01689; EC 4.2.1.11]
eno1a (132897018): (RefSeq) enolase 1a, (alpha) [K01689; EC 4.2.1.11]
tent4a (132870807): (RefSeq) terminal nucleotidyltransferase 4A isoform X1 [K03514; EC 2.7.7.19]
tent4b (132875254): (RefSeq) terminal nucleotidyltransferase 4B [K03514; EC 2.7.7.19]
132885922: terminal nucleotidyltransferase 4A-like [K03514; EC 2.7.7.19]
exosc9 (132883207): exosome complex component RRP45 [K03678]
exosc2 (132875707): exosome complex component RRP4 [K03679]
hspa9 (132890597): molecular chaperone DnaK [K04043]
hspd1 (132891682): (RefSeq) 60 kDa heat shock protein, mitochondrial [K04077; EC 5.6.1.7]
exosc1 (132866387): exosome complex component CSL4 [K07573]
cnot4b (132869827): (RefSeq) CCR4-NOT transcription complex subunit 4 [K10643; EC 2.3.2.27]
cnot4a (132890858): (RefSeq) CCR4-NOT transcription complex subunit 4 isoform X1 [K10643; EC 2.3.2.27]
exosc4 (132881093): exosome complex component RRP41 [K11600]
pan2 (132897154): (RefSeq) PAN2-PAN3 deadenylation complex catalytic subunit PAN2 isoform X1 [K12571; EC 3.1.13.4]
pan3 (132867092): PAB-dependent poly(A)-specific ribonuclease subunit 3 [K12572]
cnot3b (132870897): CCR4-NOT transcription complex subunit 3 [K12580]
cnot3a (132886441): CCR4-NOT transcription complex subunit 3 [K12580]
cnot7 (132890714): CCR4-NOT transcription complex subunit 7/8 [K12581]
cnot8 (132895691): CCR4-NOT transcription complex subunit 7/8 [K12581]
dcps (132873083): (RefSeq) m7GpppX diphosphatase [K12584; EC 3.6.1.59]
dis3 (132866269): exosome complex exonuclease DIS3/RRP44 [K12585; EC 3.1.13.-]
exosc8 (132873874): exosome complex component RRP43 [K12586]
exosc6 (132898734): exosome complex component MTR3 [K12587]
exosc7 (132900843): exosome complex component RRP42 [K12589]
exosc5 (132887762): exosome complex component RRP46 [K12590]
exosc10 (132892945): exosome complex exonuclease RRP6 [K12591; EC 3.1.13.-]
c1d (132889230): exosome complex protein LRP1 [K12592]
zcchc7 (132883277): protein AIR1/2 [K12597]
mtrex (132873393): (RefSeq) exosome RNA helicase MTR4 [K12598; EC 5.6.2.6]
skic2 (132870788): (RefSeq) helicase SKI2W [K12599; EC 5.6.2.6]
skic3 (132872251): superkiller protein 3 [K12600]
skic8 (132881665): WD repeat-containing protein 61 [K12602]
cnot6l (132872424): (RefSeq) CCR4-NOT transcription complex subunit 6-like isoform X1 [K12603; EC 3.1.13.4]
cnot6b (132890443): (RefSeq) CCR4-NOT transcription complex, subunit 6b isoform X1 [K12603; EC 3.1.13.4]
cnot6a (132895612): (RefSeq) CCR4-NOT transcription complex subunit 6a isoform X1 [K12603; EC 3.1.13.4]
cnot1 (132890957): CCR4-NOT transcription complex subunit 1 [K12604]
cnot2 (132881823): CCR4-NOT transcription complex subunit 2 [K12605]
cnot9 (132874944): CCR4-NOT transcription complex subunit 9 [K12606]
cnot10 (132886878): CCR4-NOT transcription complex subunit 10 [K12607]
dcp2 (132873399): (RefSeq) m7GpppN-mRNA hydrolase [K12613; EC 3.6.1.62]
132870906: probable ATP-dependent RNA helicase ddx6 [K12614; EC 5.6.2.7]
ddx61 (132886920): (RefSeq) probable ATP-dependent RNA helicase DDX6 isoform X1 [K12614; EC 5.6.2.7]
ddx6 (132887830): (RefSeq) probable ATP-dependent RNA helicase ddx6 [K12614; EC 5.6.2.7]
edc3 (132890872): enhancer of mRNA-decapping protein 3 [K12615]
edc4 (132888036): enhancer of mRNA-decapping protein 4 [K12616]
patl1 (132883523): DNA topoisomerase 2-associated protein PAT1 [K12617]
xrn1 (132871933): 5'-3' exoribonuclease 1 [K12618; EC 3.1.13.-]
xrn2 (132883900): 5'-3' exoribonuclease 2 [K12619; EC 3.1.13.-]
lsm1 (132892393): U6 snRNA-associated Sm-like protein LSm1 [K12620]
lsm2 (132884484): U6 snRNA-associated Sm-like protein LSm2 [K12621]
lsm3 (132874419): U6 snRNA-associated Sm-like protein LSm3 [K12622]
lsm4 (132898895): U6 snRNA-associated Sm-like protein LSm4 [K12623]
lsm5 (132897995): U6 snRNA-associated Sm-like protein LSm5 [K12624]
lsm6 (132889741): U6 snRNA-associated Sm-like protein LSm6 [K12625]
lsm7 (132898827): U6 snRNA-associated Sm-like protein LSm7 [K12626]
lsm8 (132869871): U6 snRNA-associated Sm-like protein LSm8 [K12627]
pabpc1l (132892454): polyadenylate-binding protein 1-like [K13126]
132893842: polyadenylate-binding protein 1-like 2 [K13126]
dhx36 (132888147): (RefSeq) ATP-dependent DNA/RNA helicase DHX36 [K14442; EC 5.6.2.6]
132869199: protein BTG2-like [K14443]
132871730: protein BTG2-like [K14443]
132871769: protein BTG1-like [K14443]
132873968: protein BTG1-like [K14443]
132874047: protein BTG1-like [K14443]
132877433: protein BTG1-like [K14443]
132878810: protein BTG1-like [K14443]
132878848: protein BTG1-like [K14443]
132894810: protein BTG1-like [K14443]
zgc:103759 (132896934): (RefSeq) U8 snoRNA-decapping enzyme [K16855; EC 3.6.1.62, 3.6.1.64]
dis3l (132875156): DIS3-like exonuclease 1 [K18681; EC 3.1.13.-]
